Organism: Nocardia brasiliensis ATCC 700358 HUJEG-1, genome GCF_000250675.2 (Actinomycetota); 1 of 1 orthologous groups of one pathway present.

- Eda, 2-keto-3-deoxy-6-phosphogluconate aldolase (COG0800; EC 4.1.2.14): O3I_RS13415 (WP_014983465.1, 209 aa), O3I_RS14960 (WP_014983768.1, 203 aa)

Pathway or system: Entner-Doudoroff pathway.
